Citric Acid Cycle in Novosphingobium resinovorum SA1
Subsystem of EMBL GEMs Novosphingobium resinovorum SA1, a genome-scale metabolic model of Novosphingobium resinovorum SA1. It holds 12 reactions and 17 genes.
The model file names no subsystems; reactions are grouped by the subsystem or pathway that their identifiers have in BiGG, VMH, KEGG or MetaCyc, so a group may be only a fragment of its pathway.

1. Oxoglutarate dehydrogenase (dihydrolipoamide S-succinyltransferase) (AKGDb), EC 2.3.1.61
   CoA + S Succinyldihydrolipoamide → Succinyl-CoA + Dihydrolipoamide  (cytosol)
   Genes: BES08_RS24890 [WP_008830797_1] or odhB [WP_069708157_1]

2. Succinyl-CoA synthetase (ADP-forming) (SUCOAS), EC 6.2.1.5
   ATP + CoA + Succinate ⇌ ADP + Phosphate + Succinyl-CoA  (cytosol)
   Genes: sucC [WP_008829363_1] and sucD [WP_008832364_1]

3. Fumarase (FUM), EC 4.2.1.2
   Fumarate + H2O ⇌ L-Malate  (cytosol)
   Genes: BES08_RS13705 [WP_051211511_1] or fumC [WP_069709097_1]

4. Malate dehydrogenase (MDH), EC 1.1.1.37
   L-Malate + NAD+ ⇌ H+ + NADH + Oxaloacetate  (cytosol)
   Genes: mdh [WP_036527266_1] or BES08_RS29845 [WP_069710277_1]

5. Citrate synthase (CS), EC 2.3.3.3
   Acetyl-CoA + H2O + Oxaloacetate → Citrate + CoA + H+  (cytosol)
   Genes: BES08_RS03200 [WP_008833037_1]

6. Aconitase (ACONT), EC 4.2.1.3
   Citrate ⇌ Isocitrate  (cytosol)
   Genes: BES08_RS24930 [WP_036526519_1] or acnA [WP_069708375_1]

7. Aconitase (half-reaction B, Isocitrate hydro-lyase) (ACONTb), EC 4.2.1.3
   Cis-Aconitate + H2O ⇌ Isocitrate  (cytosol)
   Genes: BES08_RS24930 [WP_036526519_1] or acnA [WP_069708375_1]

8. Isocitrate dehydrogenase (NADP) (ICDHyr), EC 1.1.1.42
   Isocitrate + NADP+ ⇌ 2-Oxoglutarate + CO2 + NADPH  (cytosol)
   Genes: BES08_RS07705 [WP_008829742_1]

9. 2-Oxogluterate dehydrogenase (AKGDH), EC 2.3.1.61
   2-Oxoglutarate + CoA + NAD+ → CO2 + NADH + Succinyl-CoA  (cytosol)
   Genes: (BES08_RS03010 [WP_008830979_1] and BES08_RS09060 [WP_008832365_1] and BES08_RS25285 [WP_069709648_1]) or (BES08_RS09060 [WP_008832365_1] and odhB [WP_069708157_1] and BES08_RS25285 [WP_069709648_1])

10. Aconitase (half-reaction A, Citrate hydro-lyase) (ACONTa), EC 4.2.1.3
   Citrate ⇌ Cis-Aconitate + H2O  (cytosol)
   Genes: BES08_RS24930 [WP_036526519_1] or acnA [WP_069708375_1]

11. Citrate lyase (CITL), EC 4.1.3.6
   Citrate → Acetate + Oxaloacetate  (cytosol)
   Genes: BES08_RS10670 [WP_069708241_1]

12. Succinate dehydrogenase (SUCD1), EC 1.3.5.1
   FADH2 + Fumarate → FAD + Succinate  (cytosol)
   Genes: BES08_RS24470 [WP_069709550_1]